One subsystem of EMBL GEMs Frankia symbiont of Datisca glomerata 4085684, a genome-scale metabolic model of Frankia symbiont of Datisca glomerata 4085684: 90 reactions and 51 genes.
The model file names no subsystems; reactions are grouped by the subsystem or pathway that their identifiers have in BiGG, VMH, KEGG or MetaCyc, so a group may be only a fragment of its pathway.

1. Adenylate kinase, EC 2.7.4.3
   AMP + ATP <=> 2 ADP  (cytosol)
   Genes: WP_013875091.1 or WP_013875270.1

2. Adentylate kinase (GTP), EC 2.7.4.4
   AMP + GTP <=> ADP + GDP  (cytosol)
   Genes: WP_013875091.1 or WP_013875270.1

3. Adenylate cyclase, EC 4.6.1.1
   ATP => CAMP + Diphosphate  (cytosol)
   Genes: WP_013871741.1 or WP_013875435.1

4. 3',5'-cyclic-nucleotide phosphodiesterase, EC 3.1.4.53
   CAMP + H2O => AMP + H+  (cytosol)
   Genes: WP_013874096.1 or WP_083828232.1

5. Ap4A synthetase, EC 2.7.7
   2 ATP + H+ => P1,P4-Bis(5'-adenosyl) tetraphosphate + Diphosphate  (cytosol)
   Genes: WP_043604010.1

6. Ap4A hydrolase, EC 3.6.1.41
   P1,P4-Bis(5'-adenosyl) tetraphosphate + H2O => 2 ADP + 2 H+  (cytosol)

7. ATP amine hydrolysis (spontaneous), EC 3.5.4.18
   ATP + H+ + H2O => ITP + Ammonium  (cytosol)
   Genes: none (spontaneous)

8. Adentylate kinase (ITP)
   AMP + ITP <=> ADP + IDP  (cytosol)
   Genes: WP_013875091.1 or WP_013875270.1

9. Nucleoside-triphosphatase (ITP), EC 3.6.1.5
   H2O + ITP => H+ + IDP + Phosphate  (cytosol)
   Genes: WP_013872444.1

10. Nucleoside triphosphate pyrophosphorylase (itp), EC 3.6.1.8
   H2O + ITP => H+ + IMP + Diphosphate  (cytosol)
   Genes: WP_013872714.1 or WP_085948585.1

11. 5'-nucleotidase (IMP), EC 3.1.3.5
   H2O + IMP => Inosine + Phosphate  (cytosol)
   Genes: WP_013875361.1

12. Purine-nucleoside phosphorylase (Inosine), EC 2.4.2.15
   Inosine + Phosphate <=> Hypoxanthine + Alpha-D-Ribose 1-phosphate  (cytosol)
   Genes: WP_013872493.1

13. Hypoxanthine dehydrogenase, EC 1.17.1.4
   H2O + Hypoxanthine + NAD+ => H+ + NADH + Xanthine  (cytosol)
   Genes: WP_013872670.1 or WP_013873013.1

14. Purine-nucleoside phosphorylase (Xanthosine), EC 2.4.2.1
   Phosphate + Xanthosine <=> Alpha-D-Ribose 1-phosphate + Xanthine  (cytosol)
   Genes: WP_013872493.1

15. Purine-nucleoside phosphorylase (Adenosine), EC 2.4.2.1
   Adenosine + Phosphate <=> Adenine + Alpha-D-Ribose 1-phosphate  (cytosol)
   Genes: WP_013872493.1

16. Adenine deaminase, EC 3.5.4.2
   Adenine + H+ + H2O => Hypoxanthine + Ammonium  (cytosol)
   Genes: WP_013872665.1

17. Hypoxanthine phosphoribosyltransferase (Hypoxanthine), EC 2.4.2.8
   Hypoxanthine + 5-Phospho-alpha-D-ribose 1-diphosphate => IMP + Diphosphate  (cytosol)
   Genes: WP_013872183.1

18. Purine-nucleoside phosphorylase (Deoxyinosine), EC 2.4.2.4
   Deoxyinosine + Phosphate <=> 2-Deoxy-D-ribose 1-phosphate + Hypoxanthine  (cytosol)
   Genes: WP_013872493.1

19. Purine-nucleoside phosphorylase (Deoxyadenosine), EC 2.4.2.1
   Deoxyadenosine + Phosphate <=> 2-Deoxy-D-ribose 1-phosphate + Adenine  (cytosol)
   Genes: WP_013872493.1

20. Purine-nucleoside phosphorylase (Deoxyguanosine), EC 2.4.2.4
   Deoxyguanosine + Phosphate <=> 2-Deoxy-D-ribose 1-phosphate + Guanine  (cytosol)
   Genes: WP_013872493.1

21. Thymidine phosphorylase, EC 2.4.2.4
   Phosphate + Thymidine <=> 2-Deoxy-D-ribose 1-phosphate + Thymine  (cytosol)
   Genes: WP_013872485.1

22. Guanine deaminase, EC 3.5.4.3
   Guanine + H+ + H2O => Ammonium + Xanthine  (cytosol)
   Genes: WP_013872687.1

23. Xanthine dehydrogenase, EC 1.17.1.4
   H2O + NAD+ + Xanthine => H+ + NADH + Urate  (cytosol)
   Genes: WP_013872670.1 or WP_013873013.1 or WP_013874093.1

24. Guanine phosphoribosyltransferase, EC 2.4.2.8
   Guanine + 5-Phospho-alpha-D-ribose 1-diphosphate => GMP + Diphosphate  (cytosol)
   Genes: WP_013873827.1

25. Guanylate kinase (GMP:ATP), EC 2.7.4.8
   ATP + GMP <=> ADP + GDP  (cytosol)
   Genes: WP_013874508.1

26. 5'-nucleotidase (GMP), EC 3.1.3.5
   GMP + H2O => Guanosine + Phosphate  (cytosol)
   Genes: WP_013875361.1

27. Purine-nucleoside phosphorylase (Guanosine), EC 2.4.2.15
   Guanosine + Phosphate <=> Guanine + Alpha-D-Ribose 1-phosphate  (cytosol)
   Genes: WP_013872493.1

28. Adenine phosphoribosyltransferase, EC 2.4.2.8
   Adenine + 5-Phospho-alpha-D-ribose 1-diphosphate => AMP + Diphosphate  (cytosol)
   Genes: WP_013873827.1

29. Cytosine deaminase, EC 3.5.4.1
   Cytosine + H+ + H2O => Ammonium + Uracil  (cytosol)
   Genes: WP_013875467.1

30. Uracil phosphoribosyltransferase, EC 2.4.2.9
   5-Phospho-alpha-D-ribose 1-diphosphate + Uracil => Diphosphate + UMP  (cytosol)
   Genes: WP_013872491.1 or WP_013874516.1

31. 5'-nucleotidase (UMP), EC 3.1.3.5
   H2O + UMP => Phosphate + Uridine  (cytosol)
   Genes: WP_013875361.1

32. Uridine kinase (GTP:Uridine), EC 2.7.1.48
   GTP + Uridine => GDP + H+ + UMP  (cytosol)

33. UMP kinase, EC 2.7.4.4
   ATP + UMP <=> ADP + UDP  (cytosol)
   Genes: WP_013873191.1 or WP_043606998.1

34. Cytidylate kinase (CMP), EC 2.7.4.25
   ATP + CMP <=> ADP + CDP  (cytosol)
   Genes: WP_013873191.1

35. Nucleoside-diphosphate kinase (ATP:CDP), EC 2.7.4.6
   ATP + CDP <=> ADP + CTP  (cytosol)
   Genes: WP_013872947.1 or WP_013875270.1

36. Nucleoside-triphosphatase (CTP), EC 3.6.1.5
   CTP + H2O => CDP + H+ + Phosphate  (cytosol)
   Genes: WP_013872444.1

37. Ribonucleoside-diphosphate reductase (CDP), EC 1.17.4.1
   CDP + Reduced thioredoxin => DCDP + H2O + Oxidized thioredoxin  (cytosol)
   Genes: WP_013874760.1 or WP_013874974.1

38. Cytidylate kinase (dCMP), EC 2.7.4.25
   ATP + DCMP <=> ADP + DCDP  (cytosol)
   Genes: WP_013873191.1

39. Nucleoside-diphosphate kinase (ATP:dCDP), EC 2.7.4.6
   ATP + DCDP <=> ADP + DCTP  (cytosol)
   Genes: WP_013872947.1 or WP_013875270.1

40. DCTP deaminase, EC 3.5.4.13
   DCTP + H+ + H2O => DUTP + Ammonium  (cytosol)
   Genes: WP_013872138.1

41. DUTP diphosphatase, EC 3.6.1.23
   DUTP + H2O => DUMP + H+ + Diphosphate  (cytosol)
   Genes: WP_013874874.1 or WP_043605798.1 or WP_085948585.1

42. 5'-nucleotidase (dUMP), EC 3.1.3.89
   DUMP + H2O => Deoxyuridine + Phosphate  (cytosol)
   Genes: WP_013875361.1

43. Deoxyuridine kinase (ATP:Deoxyuridine), EC 2.7.1.21
   ATP + Deoxyuridine => ADP + DUMP + H+  (cytosol)

44. Thymidylate synthase, EC 2.1.1.45
   DUMP + 5,10-Methylenetetrahydrofolate => 7,8-Dihydrofolate + DTMP  (cytosol)
   Genes: WP_013873926.1 or WP_043606977.1

45. DTMP kinase, EC 2.7.4.9
   ATP + DTMP <=> ADP + DTDP  (cytosol)
   Genes: WP_013875454.1

46. Nucleoside-diphosphate kinase (ATP:dTDP), EC 2.7.4.6
   ATP + DTDP <=> ADP + DTTP  (cytosol)
   Genes: WP_013872947.1 or WP_013875270.1

47. Nucleoside triphosphate pyrophosphorylase (dttp), EC 3.6.1.19
   DTTP + H2O => DTMP + H+ + Diphosphate  (cytosol)
   Genes: WP_013874874.1 or WP_085948585.1

48. 5'-nucleotidase (dTMP), EC 3.1.3.89
   DTMP + H2O => Phosphate + Thymidine  (cytosol)
   Genes: WP_013875361.1

49. Uridylate kinase (dUMP), EC 2.7.4.9
   ATP + DUMP <=> ADP + DUDP  (cytosol)
   Genes: WP_013873191.1 or WP_013875454.1

50. Nucleoside-diphosphate kinase (ATP:dUDP), EC 2.7.4.6
   ATP + DUDP <=> ADP + DUTP  (cytosol)
   Genes: WP_013872947.1 or WP_013875270.1

51. Nucleoside triphosphate pyrophosphorylase (dctp), EC 3.6.1.65
   DCTP + H2O => DCMP + H+ + Diphosphate  (cytosol)
   Genes: WP_013872321.1 or WP_013874874.1 or WP_085948585.1

52. 5'-nucleotidase (dCMP), EC 3.1.3.89
   DCMP + H2O => Deoxycytidine + Phosphate  (cytosol)
   Genes: WP_013875361.1

53. Nucleoside triphosphate pyrophosphorylase (ctp), EC 3.6.1.8
   CTP + H2O => CMP + H+ + Diphosphate  (cytosol)
   Genes: WP_013872321.1 or WP_085948585.1

54. Diguanylate cyclase
   2 GTP => 2 Diphosphate + Cyclic diguanosine monophosphate  (cytosol)
   Genes: WP_013872092.1 or WP_013873694.1 or WP_050803612.1 or WP_083828341.1

55. GTP diphosphohydrolase, EC 3.6.1.5
   GTP + 2 H2O => GMP + 2 H+ + 2 Phosphate  (cytosol)
   Genes: WP_013873825.1

56. GTP amine hydrolysis (spontaneous)
   GTP + H+ + H2O => Ammonium + XTP  (cytosol)
   Genes: none (spontaneous)

57. Nucleoside triphosphate pyrophosphorylase (xtp), EC 3.6.1.66
   H2O + XTP => H+ + Diphosphate + Xanthosine 5'-phosphate  (cytosol)
   Genes: WP_013872714.1

58. 5'-nucleotidase (XMP), EC 3.1.3.5
   H2O + Xanthosine 5'-phosphate => Phosphate + Xanthosine  (cytosol)
   Genes: WP_013875361.1

59. Guanylate cyclase, EC 4.6.1.2
   GTP => 3',5'-Cyclic GMP + Diphosphate  (cytosol)
   Genes: WP_013871741.1

60. 3',5'-cyclic-nucleotide phosphodiesterase, EC 3.1.4.35
   3',5'-Cyclic GMP + H2O => GMP + H+  (cytosol)
   Genes: WP_013874096.1

61. Linear diguanylate phosphodiesterase
   H2O + 5-Phosphoguanylyl(3->5)guanosine => 2 GMP + H+  (cytosol)

62. Nucleoside-diphosphate kinase (ATP:GDP), EC 2.7.4.6
   ATP + GDP <=> ADP + GTP  (cytosol)
   Genes: WP_013872947.1 or WP_013875270.1

63. Nucleoside-diphosphate kinase (ATP:UDP), EC 2.7.4.6
   ATP + UDP <=> ADP + UTP  (cytosol)
   Genes: WP_013872947.1 or WP_013875270.1

64. Nucleoside triphosphate pyrophosphorylase (utp), EC 3.6.1.8
   H2O + UTP => H+ + Diphosphate + UMP  (cytosol)
   Genes: WP_085948585.1

65. Nicotinate-nucleotide adenylyltransferase, EC 2.7.7.18
   ATP + H+ + Nicotinate D-ribonucleotide <=> Deamino-NAD+ + Diphosphate  (cytosol)
   Genes: WP_013872977.1

66. 5'-nucleotidase (CMP), EC 3.1.3.91
   CMP + H2O => Cytidine + Phosphate  (cytosol)
   Genes: WP_013875361.1

67. Cytidine deaminase, EC 3.5.4.5
   Cytidine + H+ + H2O => Ammonium + Uridine  (cytosol)
   Genes: WP_083828147.1

68. 5'-nucleotidase (AMP), EC 3.1.3.5
   AMP + H2O => Adenosine + Phosphate  (cytosol)
   Genes: WP_013875361.1

69. Adenosine deaminase, EC 3.5.4.4
   Adenosine + H+ + H2O => Inosine + Ammonium  (cytosol)
   Genes: WP_013872299.1 or WP_013872687.1 or WP_013875161.1 or WP_043602985.1

70. Adenosine kinase, EC 2.7.1.74
   Adenosine + ATP => ADP + AMP + H+  (cytosol)
   Genes: WP_013874398.1 or WP_013875091.1 or WP_013875270.1

71. Nucleoside-triphosphatase (GTP), EC 3.6.5.6
   GTP + H2O => GDP + H+ + Phosphate  (cytosol)
   Genes: WP_013872444.1

72. Nucleoside triphosphate pyrophosphorylase (gtp), EC 3.6.1.8
   GTP + H2O => GMP + H+ + Diphosphate  (cytosol)
   Genes: WP_013874935.1 or WP_085948585.1

73. Nucleoside triphosphate pyrophosphorylase (atp), EC 3.6.1.8
   ATP + H2O => AMP + H+ + Diphosphate  (cytosol)
   Genes: WP_085948585.1

74. Nucleoside triphosphate tripolyhydrolase
   GTP + H2O => Guanosine + Inorganic triphosphate  (cytosol)
   Genes: WP_013873060.1

75. Ribonucleoside-diphosphate reductase (ADP), EC 1.17.4.1
   ADP + Reduced thioredoxin => DADP + H2O + Oxidized thioredoxin  (cytosol)
   Genes: WP_013874760.1 or WP_013874974.1

76. Deoxyadenylate kinase, EC 2.7.4.3
   ATP + DAMP <=> ADP + DADP  (cytosol)
   Genes: WP_013875091.1 or WP_013875270.1 or WP_013875625.1

77. Nucleoside-diphosphate kinase (ATP:dADP), EC 2.7.4.6
   ATP + DADP <=> ADP + DATP  (cytosol)
   Genes: WP_013872947.1 or WP_013875270.1

78. DATP amine hydrolysis (spontaneous)
   DATP + H+ + H2O => DITP + Ammonium  (cytosol)
   Genes: none (spontaneous)

79. Nucleoside triphosphate pyrophosphorylase (ditp), EC 3.6.1.66
   DITP + H2O => DIMP + H+ + Diphosphate  (cytosol)
   Genes: WP_013872714.1 or WP_085948585.1

80. 5'-nucleotidase (dIMP)
   DIMP + H2O => Deoxyinosine + Phosphate  (cytosol)
   Genes: WP_013875361.1

81. Nucleoside triphosphate pyrophosphorylase (datp), EC 3.6.1.19
   DATP + H2O => DAMP + H+ + Diphosphate  (cytosol)
   Genes: WP_013871613.1 or WP_085948585.1

82. 5'-nucleotidase (dAMP), EC 3.1.3.89
   DAMP + H2O => Deoxyadenosine + Phosphate  (cytosol)
   Genes: WP_013875361.1

83. Deoxyadenosine deaminase, EC 3.5.4.4
   Deoxyadenosine + H+ + H2O => Deoxyinosine + Ammonium  (cytosol)
   Genes: WP_013872299.1 or WP_013875161.1

84. Ribonucleoside-diphosphate reductase (GDP), EC 1.17.4.1
   GDP + Reduced thioredoxin => DGDP + H2O + Oxidized thioredoxin  (cytosol)
   Genes: WP_013874760.1 or WP_013874974.1

85. Deoxyguanylate kinase (dGMP:ATP), EC 2.7.4.8
   ATP + DGMP <=> ADP + DGDP  (cytosol)
   Genes: WP_013874508.1

86. Nucleoside-diphosphate kinase (ATP:dGDP), EC 2.7.4.6
   ATP + DGDP <=> ADP + DGTP  (cytosol)
   Genes: WP_013872947.1 or WP_013875270.1

87. Nucleoside triphosphate pyrophosphorylase (dgtp), EC 3.6.1.19
   DGTP + H2O => DGMP + H+ + Diphosphate  (cytosol)
   Genes: WP_013874935.1 or WP_085948585.1

88. 5'-nucleotidase (dGMP), EC 3.1.3.89
   DGMP + H2O => Deoxyguanosine + Phosphate  (cytosol)
   Genes: WP_013875361.1

89. Nucleoside triphosphate tripolyhydrolase, EC 3.1.5.1
   DGTP + H2O => Deoxyguanosine + Inorganic triphosphate  (cytosol)
   Genes: WP_013873060.1

90. Ribonucleoside-diphosphate reductase (UDP), EC 1.17.4.1
   Reduced thioredoxin + UDP => DUDP + H2O + Oxidized thioredoxin  (cytosol)
   Genes: WP_013874760.1 or WP_013874974.1

Genes: WP_013872299.1, WP_013872687.1, WP_013875161.1, WP_043602985.1, WP_013872665.1, WP_013875091.1, WP_013875270.1, WP_013871741.1, WP_013875435.1, WP_013874398.1, WP_013873827.1, WP_043604010.1, WP_013875467.1, WP_083828147.1, WP_013873191.1, WP_013875625.1, WP_013872138.1, WP_013874508.1, WP_013872092.1, WP_013873694.1, WP_050803612.1, WP_083828341.1, WP_013875454.1, WP_013874874.1, WP_043605798.1, WP_085948585.1, WP_013873825.1, WP_013872670.1, WP_013873013.1, WP_013872183.1, WP_013872947.1, WP_013872977.1, WP_013875361.1, WP_013872444.1, WP_013874935.1, WP_013872714.1, WP_013872321.1, WP_013871613.1, WP_013873060.1, WP_013874096.1, WP_083828232.1, WP_013872493.1, WP_013874760.1, WP_013874974.1, WP_013872485.1, WP_013873926.1, WP_043606977.1, WP_043606998.1, WP_013872491.1, WP_013874516.1, WP_013874093.1

Subsystem: Nucleotide Salvage Pathway